Organism: Heterocephalus glaber
Source: Rat Genome Database Pathway Ontology annotations
Evidence codes: ISO sequence orthology

Genes annotated directly: ISO from SMPDB (32):
- Aqp1 (aquaporin 1 (Colton blood group))
- Aqp2 (aquaporin 2)
- Aqp3 (aquaporin 3 (Gill blood group))
- Atp1a1 (ATPase Na+/K+ transporting subunit alpha 1)
- Atp1a3 (ATPase Na+/K+ transporting subunit alpha 3)
- Atp1b1 (ATPase Na+/K+ transporting subunit beta 1)
- Atp1b2 (ATPase Na+/K+ transporting subunit beta 2)
- Atp1b3 (ATPase Na+/K+ transporting subunit beta 3)
- Atp1b4 (ATPase Na+/K+ transporting family member beta 4)
- Fxyd2 (FXYD domain containing ion transport regulator 2)
- LOC101713590 (chloride channel protein ClC-Ka)
- LOC101713642 (b(0,+)-type amino acid transporter 1)
- LOC101721060 (sodium/potassium-transporting ATPase subunit alpha-4)
- Scnn1a (sodium channel epithelial 1 subunit alpha)
- Scnn1b (sodium channel epithelial 1 subunit beta)
- Scnn1d (sodium channel epithelial 1 subunit delta)
- Scnn1g (sodium channel epithelial 1 subunit gamma)
- Slc12a1 (solute carrier family 12 member 1)
- Slc12a3 (solute carrier family 12 member 3)
- Slc12a6 (solute carrier family 12 member 6)
- Slc14a2 (solute carrier family 14 member 2)
- Slc1a1 (solute carrier family 1 member 1)
- Slc22a2 (solute carrier family 22 member 2)
- Slc22a6 (solute carrier family 22 member 6)
- Slc38a4 (solute carrier family 38 member 4)
- Slc3a1 (solute carrier family 3 member 1)
- Slc3a2 (solute carrier family 3 member 2)
- Slc6a20 (solute carrier family 6 member 20)
- Slc7a5 (solute carrier family 7 member 5)
- Slc7a6 (solute carrier family 7 member 6)
- Slc7a7 (solute carrier family 7 member 7)
- Slc7a8 (solute carrier family 7 member 8)

Pathway: spironolactone pharmacodynamics pathway
The pathway of spironolactone-target interaction and of the biochemical or physiological responses to drug. The drug inhibits the effects of aldosterone by competing with its receptor. Genetic variations can cause differences in the response of the organism to the drug.
Identifier: PW:0001824
Parent terms: is a spironolactone drug pathway
